One carbon pool by folate - Nissabacter sp. SGAir0207
KEGG pathway nig00670
Organism: Nissabacter sp. SGAir0207 (Prokaryotes > Bacteria > Enterobacteria > Nissabacter)
Derived from the reference map by orthology, which does not show that the pathway is active here.
Class: Metabolism > Metabolism of cofactors and vitamins

## C1-unit interconversion, prokaryotes (module M00140, partly present)
1) Tetrahydrofolate <=> 5,10-Methylenetetrahydrofolate. 5,10-Methylenetetrahydrofolate + Glycine + H2O <=> Tetrahydrofolate + L-Serine (R00945, EC 2.1.2.1). Catalysed by glycine hydroxymethyltransferase: C1N62_03855.
2) 5,10-Methylenetetrahydrofolate <=> 5,10-Methenyltetrahydrofolate. 5,10-Methylenetetrahydrofolate + NADP+ <=> 5,10-Methenyltetrahydrofolate + NADPH (R01220, EC 1.5.1.5). Catalysed by methylenetetrahydrofolate dehydrogenase (NADP+) / methenyltetrahydrofolate cyclohydrolase: C1N62_12380, C1N62_18525.
3) 5,10-Methenyltetrahydrofolate <=> 10-Formyltetrahydrofolate. 5,10-Methenyltetrahydrofolate + H2O <=> 10-Formyltetrahydrofolate + H+ (R01655, EC 3.5.4.9). Catalysed by methylenetetrahydrofolate dehydrogenase (NADP+) / methenyltetrahydrofolate cyclohydrolase: C1N62_12380, C1N62_18525.
4) 10-Formyltetrahydrofolate <=> Tetrahydrofolate. Reaction R00943. No gene is listed for this step.

## Further reactions
  5-Methyltetrahydrofolate <=> Tetrahydrofolate. 5-Methyltetrahydrofolate + L-Homocysteine <=> Tetrahydrofolate + L-Methionine (R00946, EC 2.1.1.13). Catalysed by 5-methyltetrahydrofolate--homocysteine methyltransferase: C1N62_15865.
  Tetrahydrofolate <=> 5,10-Methylenetetrahydrofolate. [Protein]-S8-aminomethyldihydrolipoyllysine + Tetrahydrofolate <=> Dihydrolipoylprotein + 5,10-Methylenetetrahydrofolate + Ammonia (R04125, EC 2.1.2.10). Catalysed by glycine cleavage system T protein (aminomethyltransferase): gcvT (C1N62_02885).
  5,10-Methylenetetrahydrofolate <=> Dihydrofolate. dUMP + 5,10-Methylenetetrahydrofolate <=> Dihydrofolate + dTMP (R02101, EC 2.1.1.45). Catalysed by thymidylate synthase: C1N62_03150.
  Dihydrofolate <=> Tetrahydrofolate. Tetrahydrofolate + NAD+ <=> Dihydrofolate + NADH + H+ (R00936, EC 1.5.1.3). Catalysed by dihydrofolate reductase: C1N62_14415.
  Dihydrofolate <=> Tetrahydrofolate. Tetrahydrofolate + NADP+ <=> Dihydrofolate + NADPH + H+ (R00939, EC 1.5.1.3). Catalysed by dihydrofolate reductase: C1N62_14415.
  5,10-Methylenetetrahydrofolate => 5-Methyltetrahydrofolate. 5-Methyltetrahydrofolate + NAD+ <=> 5,10-Methylenetetrahydrofolate + NADH + H+ (R07168, EC 1.5.1.54). Catalysed by methylenetetrahydrofolate reductase (NADH): metF (C1N62_16820).
  5,10-Methenyltetrahydrofolate => Folinic acid. Folinic acid <=> 5,10-Methenyltetrahydrofolate + H2O (R02300, EC 2.1.2.10). Catalysed by glycine cleavage system T protein (aminomethyltransferase): gcvT.
  Folinic acid => 5,10-Methenyltetrahydrofolate. ATP + Folinic acid + H+ <=> ADP + Orthophosphate + 5,10-Methenyltetrahydrofolate (R02301, EC 6.3.3.2). Catalysed by 5-formyltetrahydrofolate cyclo-ligase: C1N62_02850.
  5,10-Methenyltetrahydrofolate => Tetrahydrofolate. 5'-Phosphoribosylglycinamide + 5,10-Methenyltetrahydrofolate + H2O <=> 5'-Phosphoribosyl-N-formylglycinamide + Tetrahydrofolate (R04326, EC 2.1.2.2). Catalysed by phosphoribosylglycinamide formyltransferase 1: C1N62_04180.
  10-Formyltetrahydrofolate => Tetrahydrofolate. 10-Formyltetrahydrofolate + H2O <=> Formate + Tetrahydrofolate (R00944, EC 3.5.1.10). Catalysed by formyltetrahydrofolate deformylase: purU (C1N62_09090), purU (C1N62_18520).
  10-Formyltetrahydrofolate => Tetrahydrofolate. L-Methionyl-tRNA + 10-Formyltetrahydrofolate <=> Tetrahydrofolate + N-Formylmethionyl-tRNA (R03940, EC 2.1.2.9). Catalysed by methionyl-tRNA formyltransferase: C1N62_01500.
  10-Formyltetrahydrofolate <=> Tetrahydrofolate. 10-Formyltetrahydrofolate + 5'-Phosphoribosylglycinamide <=> Tetrahydrofolate + 5'-Phosphoribosyl-N-formylglycinamide (R04325, EC 2.1.2.2). Catalysed by phosphoribosylglycinamide formyltransferase 1: C1N62_04180.
  10-Formyltetrahydrofolate <=> Tetrahydrofolate. 10-Formyltetrahydrofolate + 1-(5'-Phosphoribosyl)-5-amino-4-imidazolecarboxamide <=> Tetrahydrofolate + 1-(5'-Phosphoribosyl)-5-formamido-4-imidazolecarboxamide (R04560, EC 2.1.2.3). Catalysed by phosphoribosylaminoimidazolecarboxamide formyltransferase / IMP cyclohydrolase: purH (C1N62_15930).
  Folate => Tetrahydrofolate. Tetrahydrofolate + 2 NAD+ <=> Folate + 2 NADH + 2 H+ (R00937, EC 1.5.1.3). Catalysed by dihydrofolate reductase: C1N62_14415.
  Folate => Tetrahydrofolate. Tetrahydrofolate + 2 NADP+ <=> Folate + 2 NADPH + 2 H+ (R00940, EC 1.5.1.3). Catalysed by dihydrofolate reductase: C1N62_14415.
  Folate <=> Dihydrofolate. Dihydrofolate + NAD+ <=> Folate + NADH + H+ (R02235, EC 1.5.1.3). Catalysed by dihydrofolate reductase: C1N62_14415.
  Folate <=> Dihydrofolate. Dihydrofolate + NADP+ <=> Folate + NADPH + H+ (R02236, EC 1.5.1.3). Catalysed by dihydrofolate reductase: C1N62_14415.

## Modules complete in this genome
  Tetrahydrofolate biosynthesis, GTP => THF (M00126)
  Betaine biosynthesis, choline => betaine (M00555)
  Glycine cleavage system (M00621)
